Guanine degradation in Cupriavidus pauculus

Class: Purine metabolism. Proteins placed by automatic annotation (unreviewed entries).

Sub-pathway: xanthine from guanine
Step 1 of 1: guanine deaminase (EC 3.5.4.3). Genes: guaD (CYJ10_20470, A0A2N5C8Z0), guaD (EHF44_17925, A0A3G8H4B0), guaD (EHF44_20165, A0A3G8H5T5), guaD (FOB72_10065, A0A5P2H2P9)
  guanine + H2O + H(+) = xanthine + NH4(+) [RHEA:14665]
